Protoporphyrin-IX biosynthesis in Halorubrum trapanicum

Class: Porphyrin-containing compound metabolism. Proteins placed by automatic annotation (unreviewed entries).

Sub-pathway: 5-aminolevulinate from L-glutamyl-tRNA(Glu)
Step 1 of 2: glutamyl-tRNA reductase (EC 1.2.1.70). Genes: hemA (J2744_000437, A0A8J7UK35)
  (S)-4-amino-5-oxopentanoate + tRNA(Glu) + NADP(+) = L-glutamyl-tRNA(Glu) + NADPH + H(+) [RHEA:12344]
Step 2 of 2: glutamate-1-semialdehyde 2,1-aminomutase (EC 5.4.3.8). Genes: hemL (J2744_000921, A0A8J7R6F3)
  (S)-4-amino-5-oxopentanoate = 5-aminolevulinate [RHEA:14265]

Sub-pathway: coproporphyrinogen-III from 5-aminolevulinate
Step 1 of 4: porphobilinogen synthase (EC 4.2.1.24). Genes: J2744_002720 (A0A8J7RA00)
  2 5-aminolevulinate = porphobilinogen + 2 H2O + H(+) [RHEA:24064]
